Apoptotic protease-activating factor 1 (WD repeat-containing protein 5, WDR5, UniProt Q2KIG2)

Organism: Bos taurus

Function:
Contributes to histone modification. May position the N-terminus of histone H3 for efficient trimethylation at 'Lys-4'. As part of the MLL1/MLL complex it is involved in methylation and dimethylation at 'Lys-4' of histone H3. H3 'Lys-4' methylation represents a specific tag for epigenetic transcriptional activation. As part of the NSL complex it may be involved in acetylation of nucleosomal histone H4 on several lysine residues. May regulate osteoblasts differentiation (By similarity).

Regulation:
Apoptosis regulator Bcl-2 inhibits (-) Apoptotic protease-activating factor 1
Cytochrome c activates (+) Apoptotic protease-activating factor 1
Apoptotic protease-activating factor 1 activates (+) Caspase-9